# Cell cycle organisation > mitosis and meiosis > meiotic recombination > meiotic double strand break initiation

Organism: Gossypium hirsutum
Source: MapMan bin assignment (PLAZA 5.0)

Cell cycle organisation > mitosis and meiosis > meiotic recombination > meiotic double strand break initiation > meiotic topoisomerase-VI complex (10):
Gohir.A01G090600 Gohir.A06G086900 Gohir.A08G106400 Gohir.A08G114200 Gohir.A08G225300 Gohir.D01G075900 Gohir.D06G086400 Gohir.D08G117800 Gohir.D08G134500 Gohir.D08G245700

Cell cycle organisation > mitosis and meiosis > meiotic recombination > meiotic double strand break initiation > accessory protein (PRD1/MEI1) (2):
Gohir.D02G018500, Gohir.A02G016900

Cell cycle organisation > mitosis and meiosis > meiotic recombination > meiotic double strand break initiation > accessory protein (PRD2/MEI4) (2):
- Gohir.A13G206700
- Gohir.D13G211300

Cell cycle organisation > mitosis and meiosis > meiotic recombination > meiotic double strand break initiation > accessory protein (PRD3/PAIR1) (2):
Gohir.A08G131300, Gohir.D08G152800

Cell cycle organisation > mitosis and meiosis > meiotic recombination > meiotic double strand break initiation > accessory protein (DFO) (2):
- Gohir.A03G026100
- Gohir.D03G142400

Identifier: 13.3.5.2
Parent bin: Cell cycle organisation > mitosis and meiosis > meiotic recombination
Child terms with annotated genes: Cell cycle organisation > mitosis and meiosis > meiotic recombination > meiotic double strand break initiation > meiotic topoisomerase-VI complex (10); Cell cycle organisation > mitosis and meiosis > meiotic recombination > meiotic double strand break initiation > accessory protein (PRD1/MEI1) (2); Cell cycle organisation > mitosis and meiosis > meiotic recombination > meiotic double strand break initiation > accessory protein (PRD2/MEI4) (2); Cell cycle organisation > mitosis and meiosis > meiotic recombination > meiotic double strand break initiation > accessory protein (PRD3/PAIR1) (2); Cell cycle organisation > mitosis and meiosis > meiotic recombination > meiotic double strand break initiation > accessory protein (DFO) (2)
